Methylglyoxal Metabolism in Streptomyces cacaoi subsp cacaoi NRRL B 1220
Subsystem of EMBL GEMs Streptomyces cacaoi subsp cacaoi NRRL B 1220, a genome-scale metabolic model of Streptomyces cacaoi subsp cacaoi NRRL B 1220. It holds 4 reactions and 8 genes.
The model file names no subsystems; reactions are grouped by the subsystem or pathway that their identifiers have in BiGG, VMH, KEGG or MetaCyc, so a group may be only a fragment of its pathway.

1. Methylglyoxal synthase, EC 4.2.3.3
   Dihydroxyacetone phosphate → Methylglyoxal + Phosphate  (cytosol)
   Genes: SCA03_RS15380 (can also be spontaneous)

2. Aldose reductase (methylglyoxal), EC 1.1.1.-
   H+ + Methylglyoxal + NADPH → Acetol + NADP+  (cytosol)
   Genes: WP_078873166.1 or SCA03_RS08565 or mgrA or SCA03_RS11065

3. Lactoylglutathione lyase, EC 4.4.1.5
   Reduced glutathione + Methylglyoxal → (R)-S-Lactoylglutathione  (cytosol)
   Genes: SCA03_RS04815

4. Hydroxyacylglutathione hydrolase, EC 3.1.2.6
   H2O + (R)-S-Lactoylglutathione → Reduced glutathione + H+ + D-Lactate  (cytosol)
   Genes: SCA03_RS14055 or SCA03_RS33995